L-isoleucine biosynthesis in Paenibacillus rhizosphaerae

Class: Amino-acid biosynthesis. Proteins placed by automatic annotation (unreviewed entries).

Sub-pathway: 2-oxobutanoate from L-threonine
Step 1 of 1: threonine ammonia-lyase (EC 4.3.1.19). Genes: ilvA (BK138_33820, A0A1R1E1D5)
  L-threonine = 2-oxobutanoate + NH4(+) [RHEA:22108]

Sub-pathway: 2-oxobutanoate from pyruvate
Step 1 of 3: (R)-citramalate synthase (EC 2.3.3.21). Genes: BK138_14100 (A0A1R1ERA0)
  pyruvate + acetyl-CoA + H2O = (3R)-citramalate + CoA + H(+) [RHEA:19045]

Sub-pathway: L-isoleucine from 2-oxobutanoate
Step 1 of 4: acetolactate synthase (EC 2.2.1.6). Genes: BK138_23490 (A0A1R1EJ15), BK138_23485 (A0A1R1EJ20), BK138_10265 (A0A1R1F424)
  2 pyruvate + H(+) = (2S)-2-acetolactate + CO2 [RHEA:25249]
Step 2 of 4: ketol-acid reductoisomerase (NADP(+)) (EC 1.1.1.86); ketol-acid reductoisomerase [NAD(P)(+)] (EC 1.1.1.383). Genes: ilvC (BK138_23480, A0A1R1EJ61)
  (2R)-2,3-dihydroxy-3-methylbutanoate + NADP(+) = (2S)-2-acetolactate + NADPH + H(+) [RHEA:22068]
  (2R,3R)-2,3-dihydroxy-3-methylpentanoate + NADP(+) = (S)-2-ethyl-2-hydroxy-3-oxobutanoate + NADPH + H(+) [RHEA:13493]
Step 3 of 4: dihydroxy-acid dehydratase (EC 4.2.1.9). Genes: ilvD (BK138_25830, A0A1R1EIP1), ilvD (BK138_11190, A0A1R1EV92)
  (2R)-2,3-dihydroxy-3-methylbutanoate = 3-methyl-2-oxobutanoate + H2O [RHEA:24809]
  (2R,3R)-2,3-dihydroxy-3-methylpentanoate = (S)-3-methyl-2-oxopentanoate + H2O [RHEA:27694]
Step 4 of 4: branched-chain-amino-acid transaminase (EC 2.6.1.42). Genes: ilvE (BK138_27990, A0A1R1EF35)
  L-leucine + 2-oxoglutarate = 4-methyl-2-oxopentanoate + L-glutamate [RHEA:18321]
  L-isoleucine + 2-oxoglutarate = (S)-3-methyl-2-oxopentanoate + L-glutamate [RHEA:24801]
  L-valine + 2-oxoglutarate = 3-methyl-2-oxobutanoate + L-glutamate [RHEA:24813]
Step 4 of 4: branched-chain-amino-acid transaminase (EC 2.6.1.42). Genes: BK138_34810 (A0A1R1DX75)
  L-valine + 2-oxoglutarate = 3-methyl-2-oxobutanoate + L-glutamate [RHEA:24813]
  L-isoleucine + 2-oxoglutarate = (S)-3-methyl-2-oxopentanoate + L-glutamate [RHEA:24801]
  L-leucine + 2-oxoglutarate = 4-methyl-2-oxopentanoate + L-glutamate [RHEA:18321]
